One subsystem of Gut microbiome atlas model msp_0735, a genome-scale metabolic model of Monoglobus pectinilyticus (metagenomic species pangenome msp_0735): 13 reactions.
The model file names no subsystems; reactions are grouped by the subsystem or pathway that their identifiers have in BiGG, VMH, KEGG or MetaCyc, so a group may be only a fragment of its pathway.

1. sn-Glycero-3-phosphocholine glycerophosphohydrolase, EC 3.1.4.2, 3.1.4.46
   H2O + Glycerophosphocholine → Glycerol-3-phosphate + Choline  (cytosol)

2. sn-Glycerol-3-phosphate:(acceptor) 2-oxidoreductase, EC 1.1.99.5
   FAD + Glycerol-3-phosphate ⇌ Glycerone-phosphate + FADH2  (cytosol)

3. sn-Glycerol-3-phosphate:NAD+ 2-oxidoreductase, EC 1.1.1.8, 1.1.1.94, 1.1.1.261
   NADH + H+ + Glycerone-phosphate → NAD + Glycerol-3-phosphate  (cytosol)

4. CDPdiacylglycerol:sn-glycerol-3-phosphate 3-phosphatidyltransferase, EC 2.7.8.5
   Glycerol-3-phosphate + CDP-diacylglycerol → CMP + Phosphatidylglycerophosphate  (cytosol)

5. sn-Glycerol-3-phosphate:NADP+ 2-oxidoreductase, EC 1.1.1.261, 1.1.1.94
   NADPH + H+ + Glycerone-phosphate → NADP + Glycerol-3-phosphate  (cytosol)

6. sn-Glycero-3-phosphoethanolamine glycerophosphohydrolase, EC 3.1.4.2, 3.1.4.46
   H2O + Glycerophosphoethanolamine → Glycerol-3-phosphate + Aminoethanol  (cytosol)

7. Ethanolamine ammonia-lyase, EC 4.3.1.7
   Aminoethanol → NH3 + Acetaldehyde  (cytosol)

8. CTP:phosphatidate cytidyltransferase, EC 2.7.7.41
   CTP + 1,2-diacyl-sn-glycerol 3-phosphate ⇌ PPi + CDP-diacylglycerol  (cytosol)

9. Phosphatidylglycerol cholinephosphohydrolase, EC 3.1.4.3
   H2O + Phosphatidylglycerol → Glycerol-3-phosphate + 1,2-Diacyl-sn-glycerol  (cytosol)

10. cardiolipin synthase, EC 2.7.8.-
   2 Phosphatidylglycerol ⇌ Glycerol + Cardiolipin  (cytosol)

11. S-Adenosyl-L-methionine:ethanolamine-phosphate N-methyltransferase, EC 2.1.1.103
   S-Adenosyl-L-methionine + Phosphoethanolamine → S-Adenosyl-homocysteine + H+ + N-Methylethanolamine phosphate  (cytosol)

12. S-Adenosyl-L-methionine:phosphodimethylethanolamine, EC 2.1.1.103
   S-Adenosyl-homocysteine + H+ + Phosphocholine → S-Adenosyl-L-methionine + Phosphodimethylethanolamine  (cytosol)

13. S-Adenosyl-L-methionine:methylethanolamine phosphate, EC 2.1.1.103
   S-Adenosyl-L-methionine + N-Methylethanolamine phosphate → S-Adenosyl-homocysteine + H+ + Phosphodimethylethanolamine  (cytosol)

Subsystem: Glycerophospholipid metabolism